NAD metabolism in Mogibacterium timidum ATCC 33093
Subsystem of AGORA2 Mogibacterium timidum ATCC 33093, a genome-scale metabolic model of Mogibacterium timidum ATCC 33093, version 2.01. It holds 8 reactions and 5 genes.
Reactions are grouped by the subsystem they have in other AGORA2 strains.

1. NAD Kinase, EC 2.7.1.23
   ATP + NAD+ => ADP + H+ + NADP+  (cytoplasm)
   Genes: g.212219.CDS.1411

2. NAD kinase (dTTP), EC 2.7.1.23
   dTTP + NAD+ => dTDP + H+ + NADP+  (cytoplasm)
   Genes: g.212219.CDS.1411

3. nicotinamide-nucleotide adenylyltransferase, EC 2.7.7.1, 2.7.7.18
   ATP + H+ + NMN => NAD+ + Diphosphate  (cytoplasm)
   Genes: g.212219.CDS.1241

4. NMN phosphatase, EC 3.1.3.2
   ADP + H+ + NMN => ATP + N-Ribosylnicotinamide  (cytoplasm)
   Genes: g.212219.CDS.1154

5. NAD synthase (nh3), EC 6.3.1.5, 6.3.5.1
   ATP + Deamino-NAD+ + Ammonium => AMP + H+ + NAD+ + Diphosphate  (cytoplasm)
   Genes: g.212219.CDS.1495

6. NAPRTase, EC 2.4.2.11
   H+ + Nicotinate + 5-Phospho-alpha-D-ribose 1-diphosphate => Nicotinate D-ribonucleotide + Diphosphate  (cytoplasm)
   Genes: g.212219.CDS.468

7. Nicotinate-Nucleotide Adenylyltransferase, EC 2.7.7.1, 2.7.7.18
   ATP + H+ + Nicotinate D-ribonucleotide => Deamino-NAD+ + Diphosphate  (cytoplasm)
   Genes: g.212219.CDS.1241 or g.212219.CDS.1241

8. Nicotinate-nucleotide dimethylbenzimidazole phosphoribosyltransferase, EC 2.4.2.21
   5,6-Dimethylbenzimidazole + Nicotinate D-ribonucleotide => N1-(5-Phospho-alpha-D-ribosyl)-5,6-dimethylbenzimidazole + H+ + Nicotinate  (cytoplasm)